# External stimuli response > temperature > sensing and signalling > transcriptional coactivator (HEMERA)

Organism: Eragrostis curvula
Source: MapMan bin assignment (PLAZA 5.0)

Genes assigned to this bin (1):
- EJB05_16847

Identifier: 26.4.1.3
Parent bin: External stimuli response > temperature > sensing and signalling
